Pathway: Flagellar assembly - Macrococcus epidermidis
KEGG pathway mepi02040
Organism: Macrococcus epidermidis (Prokaryotes > Bacteria > Bacilli > Macrococcus)
Projected from a reference pathway through KEGG orthologs, so not all of it need apply to this organism.
Only part of this genome's gene assignments is listed here.
Class: Cellular Processes > Cell motility

[Genes]
- rpoD (KFV12_08355): RNA polymerase primary sigma factor [K03086]
